A KEGG organism pathway
Organism: Paenilisteria newyorkensis (Prokaryotes > Bacteria > Bacilli > Paenilisteria)
The steps and any description are KEGG's general ones. This genome's genes are matched to them by orthology.

[Reactions]
* Phosphatidate => CDP-diacylglycerol. CTP + Phosphatidate <=> Diphosphate + CDP-diacylglycerol (R01799, EC 2.7.7.41). Catalysed by phosphatidate cytidylyltransferase: OTR81_13245.
* 1,2-Diacyl-sn-glycerol => Phosphatidate. ATP + 1,2-Diacyl-sn-glycerol <=> ADP + Phosphatidate (R02240, EC 2.7.1.107). Catalysed by diacylglycerol kinase (ATP): OTR81_10595.
* sn-Glycero-3-phosphocholine => sn-Glycerol 3-phosphate + Choline. sn-Glycero-3-phosphocholine + H2O <=> Choline + sn-Glycerol 3-phosphate (R01030, EC 3.1.4.46). Catalysed by glycerophosphoryl diester phosphodiesterase: OTR81_13265, OTR81_13450.
* sn-Glycerol 3-phosphate <=> Glycerone phosphate. sn-Glycerol 3-phosphate + NAD+ <=> Glycerone phosphate + NADH + H+ (R00842, EC 1.1.1.94). Catalysed by glycerol-3-phosphate dehydrogenase (NAD(P)+): OTR81_14695.
* 1-Acyl-sn-glycerol 3-phosphate => Phosphatidate. Phosphatidate + CoA <=> 1-Acyl-sn-glycerol 3-phosphate + Acyl-CoA (R02241, EC 2.3.1.51). Catalysed by 1-acyl-sn-glycerol-3-phosphate acyltransferase: OTR81_13345.
* sn-Glycerol 1-phosphate => Heptaprenylglyceryl phosphate. sn-Glycerol 1-phosphate + all-trans-Heptaprenyl diphosphate <=> Heptaprenylglyceryl phosphate + Diphosphate (R12699, EC 2.5.1.-). Catalysed by heptaprenylglyceryl phosphate synthase: OTR81_10560.
* Heptaprenylglycerol => Diacetylheptaprenylglycerol. Heptaprenylglycerol + 2 Acetyl-CoA <=> Diacetylheptaprenylglycerol + 2 CoA (R12701, EC 2.3.1.-). Catalysed by heptaprenylglycerol acetyltransferase: OTR81_02090.
* sn-Glycerol 3-phosphate <=> Glycerone phosphate. sn-Glycerol 3-phosphate + NADP+ <=> Glycerone phosphate + NADPH + H+ (R00844, EC 1.1.1.94). Catalysed by glycerol-3-phosphate dehydrogenase (NAD(P)+): OTR81_14695.
* sn-Glycerol 3-phosphate <=> Glycerone phosphate. sn-Glycerol 3-phosphate + FAD <=> Glycerone phosphate + FADH2 (R00848, EC 1.1.5.3). Catalysed by glycerol-3-phosphate dehydrogenase: OTR81_13445.
* sn-Glycerol 3-phosphate => CDP-glycerol. CTP + sn-Glycerol 3-phosphate <=> Diphosphate + CDP-glycerol (R00856, EC 2.7.7.39). Catalysed by glycerol-3-phosphate cytidylyltransferase: OTR81_04155, tagD (OTR81_10250).
* sn-Glycerol 3-phosphate => 1-Acyl-sn-glycerol 3-phosphate. Acyl phosphate + sn-Glycerol 3-phosphate <=> 1-Acyl-sn-glycerol 3-phosphate + Orthophosphate (R12241, EC 2.3.1.275). Catalysed by acyl phosphate:glycerol-3-phosphate acyltransferase: plsY (OTR81_13495).
* sn-Glycero-3-phosphoethanolamine => Ethanolamine + sn-Glycerol 3-phosphate. sn-Glycero-3-phosphoethanolamine + H2O <=> Ethanolamine + sn-Glycerol 3-phosphate (R01470, EC 3.1.4.46). Catalysed by glycerophosphoryl diester phosphodiesterase: OTR81_13265, OTR81_13450.
* CDP-diacylglycerol => Phosphatidylglycerophosphate. CDP-diacylglycerol + sn-Glycerol 3-phosphate <=> CMP + Phosphatidylglycerophosphate (R01801, EC 2.7.8.5). Catalysed by CDP-diacylglycerol---glycerol-3-phosphate 3-phosphatidyltransferase: pgsA (OTR81_12820).
* Phosphatidylglycerophosphate => Phosphatidylglycerol. Phosphatidylglycerophosphate + H2O <=> Phosphatidylglycerol + Orthophosphate (R02029, EC 3.1.3.27). Catalysed by phosphatidylglycerophosphatase: OTR81_12270.
* Phosphatidylglycerol => Cardiolipin. 2 Phosphatidylglycerol <=> Cardiolipin + Glycerol (R07390, EC 2.7.8.-). Catalysed by cardiolipin synthase A/B: cls (OTR81_00805), cls (OTR81_02215).

The pathway described above: Glycerophospholipid metabolism - Paenilisteria newyorkensis
KEGG pathway lnw00564
Class: Metabolism > Lipid metabolism
